Threonine and Lysine Metabolism in Sedimenticola selenatireducens DSM 17993
Subsystem of EMBL GEMs Sedimenticola selenatireducens DSM 17993, a genome-scale metabolic model of Sedimenticola selenatireducens DSM 17993. It holds 12 reactions and 12 genes.
The model file names no subsystems; reactions are grouped by the subsystem or pathway that their identifiers have in BiGG, VMH, KEGG or MetaCyc, so a group may be only a fragment of its pathway.

1. Aspartate-semialdehyde dehydrogenase (ASAD), EC 1.2.1.11
   L-Aspartate 4-semialdehyde + Nicotinamide adenine dinucleotide phosphate + Phosphate <-> 4-Phospho-L-aspartate + H+ + Nicotinamide adenine dinucleotide phosphate - reduced  (cytosol)
   Genes: WP_029132624.1 or WP_029132625.1

2. Aspartate kinase (ASPK), EC 2.7.2.4
   L-Aspartate + ATP <-> 4-Phospho-L-aspartate + ADP  (cytosol)
   Genes: WP_029133415.1

3. L-allo-threonine dehydrogenase (ATHRDHr), EC 1.1.1.381
   L-Allo-threonine + Nicotinamide adenine dinucleotide phosphate <-> L-2-Amino-3-oxobutanoate + H+ + Nicotinamide adenine dinucleotide phosphate - reduced  (cytosol)

4. Dihydrodipicolinate synthase (DHDPS)
   L-Aspartate 4-semialdehyde + Pyruvate -> 2,3-Dihydrodipicolinate + H+ + 2 H2O  (cytosol)
   Genes: WP_029132134.1

5. Dihydrodipicolinate reductase (NADPH) (DHDPRy), EC 1.3.1.26
   2,3-Dihydrodipicolinate + H+ + Nicotinamide adenine dinucleotide phosphate - reduced -> Nicotinamide adenine dinucleotide phosphate + 2,3,4,5-Tetrahydrodipicolinate  (cytosol)
   Genes: WP_029134391.1

6. Tetrahydrodipicolinate succinylase (THDPS), EC 2.3.1.117
   H2O + Succinyl-CoA + 2,3,4,5-Tetrahydrodipicolinate -> Coenzyme A + N-Succinyl-2-L-amino-6-oxoheptanedioate  (cytosol)
   Genes: WP_029134569.1

7. Succinyldiaminopimelate transaminase (SDPTA), EC 2.6.1.17
   2-Oxoglutarate + N-Succinyl-LL-2,6-diaminoheptanedioate <-> L-Glutamate + N-Succinyl-2-L-amino-6-oxoheptanedioate  (cytosol)

8. Homoserine kinase (HSK), EC 2.7.1.39
   ATP + L-Homoserine -> ADP + H+ + O-Phospho-L-homoserine  (cytosol)
   Genes: WP_037376081.1

9. Threonine synthase (THRS), EC 4.2.3.1
   H2O + O-Phospho-L-homoserine -> Phosphate + L-Threonine  (cytosol)
   Genes: WP_029132662.1

10. Succinyl-diaminopimelate desuccinylase (SDPDS), EC 3.5.1.18
   H2O + N-Succinyl-LL-2,6-diaminoheptanedioate -> LL-2,6-Diaminoheptanedioate + Succinate  (cytosol)

11. Diaminopimelate epimerase (DAPE), EC 5.1.1.7
   LL-2,6-Diaminoheptanedioate <-> Meso-2,6-Diaminoheptanedioate  (cytosol)
   Genes: WP_029134689.1

12. Diaminopimelate decarboxylase (DAPDC), EC 4.1.1.20
   Meso-2,6-Diaminoheptanedioate + H+ -> CO2 + L-Lysine  (cytosol)
   Genes: WP_029133027.1 or WP_084609792.1 or WP_084609847.1